Path2Models BMID000000140588: Lysine biosynthesis
Organism: Frankia sp. (strain EAN1pec)
17 reactions and 29 genes.
The model assigns no subsystems; reactions are grouped by the KEGG pathway of their KEGG reaction, so a group may be only a fragment of its pathway. Arrows are two-way because the pipeline did not curate directions.

- ATP + L-aspartate(1-) <=> 4-phosphonato-L-aspartic acid(2-) + ADP in the intracellular. ATP:L-aspartate 4-phosphotransferase (EC 2.7.2.4), encoded by Franean1_6573 or MetaCyc_GHPI_6610_MONOMER.
- H(+) + 4-phosphonato-L-aspartic acid(2-) + NADPH <=> L-aspartate 4-semialdehyde + NADP(+) + phosphate in the intracellular. L-Aspartate-4-semialdehyde:NADP+ oxidoreductase (phosphorylating) (EC 1.2.1.11), encoded by Franean1_6574 or MetaCyc_GHPI_6611_MONOMER.
- H(+) + NADH(2-) + L-aspartate 4-semialdehyde <=> L-homoserine zwitterion + NAD(+) in the intracellular. L-Homoserine:NAD+ oxidoreductase (EC 1.1.1.3), encoded by Franean1_1005.
- H(+) + L-aspartate 4-semialdehyde + NADPH <=> L-homoserine zwitterion + NADP(+) in the intracellular. L-homoserine:NADP+ oxidoreductase (EC 1.1.1.3), encoded by Franean1_1005 or MetaCyc_GHPI_1019_MONOMER.
- H(+) + NADPH + (S)-2,3-dihydrodipicolinate <=> (S)-2,3,4,5-tetrahydrodipicolinate(2-) + NADP(+) in the intracellular. 2,3,4,5-Tetrahydrodipicolinate:NADP+ oxidoreductase (EC 1.3.1.26), encoded by Franean1_1191 or Franean1_4318.
- H(+) + NADH(2-) + (S)-2,3-dihydrodipicolinate <=> (S)-2,3,4,5-tetrahydrodipicolinate(2-) + NAD(+) in the intracellular. 2,3,4,5-Tetrahydrodipicolinate:NAD+ oxidoreductase (EC 1.3.1.26), encoded by Franean1_1191 or Franean1_4318.
- H2O + (S)-2,3,4,5-tetrahydrodipicolinate(2-) + succinyl-CoA(5-) <=> CoA + L-2-succinylamino-6-oxoheptanedioate(3-) in the intracellular. Succinyl-CoA:2,3,4,5-tetrahydropyridine-2,6-dicarboxylate N-succinyltransferase (EC 2.3.1.117), encoded by Franean1_0873.
- L-2-succinylamino-6-oxoheptanedioate(3-) + L-glutamate <=> N-(3-carboxylatopropionyl)-LL-2,6-diaminopimelate(2-) + 2-oxoglutarate in the intracellular. N-Succinyl-L-2,6-diaminoheptanedioate:2-oxoglutarate amino-transferase (EC 2.6.1.17), encoded by MetaCyc_GHPI_884_MONOMER.
- H2O + 2-oxoglutarate + acetyl-CoA(4-) <=> H(+) + (2R)-homocitrate + CoA in the intracellular. acetyl-CoA:2-oxoglutarate C-acetyltransferase (thioester-hydrolysing, carboxymethyl forming) (EC 2.3.3.14, 4.1.3.21), encoded by Franean1_4071 or MetaCyc_GHPI_4088_MONOMER.
- H2O + but-1-ene-1,2,4-tricarboxylate <=> (2R)-homocitrate in the intracellular. 2-Hydroxybutane-1,2,4-tricarboxylate hydro-lyase (EC 4.2.1.114, 4.2.1.36, 4.2.1.79), encoded by Franean1_2167.
- succinate(2-) + (2S,6S)-2,6-diaminopimelic acid dizwitterion <=> N-(3-carboxylatopropionyl)-LL-2,6-diaminopimelate(2-) + H2O in the intracellular. N-Succinyl-LL-2,6-diaminoheptanedioate amidohydrolase (EC 3.5.1.18), encoded by Franean1_0874 or MetaCyc_GHPI_886_MONOMER.
- H(+) + H2O + (S)-2,3,4,5-tetrahydrodipicolinate(2-) <=> (S)-2-amino-6-oxopimelate in the intracellular. R04336 (EC 3.5.99.-), no gene assigned.
- pyruvate + L-aspartate 4-semialdehyde <=> H(+) + H2O + (4S)-4-hydroxy-2,3,4,5-tetrahydro-(2S)-dipicolinate in the intracellular. L-aspartate-4-semialdehyde hydro-lyase [adding pyruvate and cyclizing; (2S,4S)-4-hydroxy-2,3,4,5-tetrahydrodipicolinate-forming] (EC 4.3.3.-, 4.3.3.7), encoded by Franean1_1199 or MetaCyc_GHPI_1217_MONOMER.
- H(+) + UDP-N-acetylmuramoyl-L-alanyl-D-glutamyl-6-carboxy-L-lysyl-D-alanyl-D-alanine + ADP + phosphate <=> UDP-N-acetylmuramoyl-L-alanyl-D-gamma-glutamyl-meso-2,6-diaminoheptanedioate(4-) + ATP + D-alanyl-D-alanine in the intracellular. UDP-N-acetylmuramoyl-L-alanyl-D-glutamyl-meso-2,6-diaminoheptanedioate:D-alanyl-D-alanine ligase(ADP-forming) (EC 6.3.2.10, 6.3.2.15), encoded by Franean1_5102 or Franean1_7139 or MetaCyc_GHPI_5118_MONOMER or MetaCyc_GHPI_7175_MONOMER.
- H(+) + UDP-N-acetylmuramoyl-L-alanyl-D-gamma-glutamyl-meso-2,6-diaminoheptanedioate(4-) + ADP + phosphate <=> ATP + meso-2,6-diaminopimelic acid dizwitterion + UDP-N-acetylmuramoyl-L-alanyl-D-glutamate(4-) in the intracellular. UDP-N-acetylmuramoyl-L-alanyl-D-glutamate:(L)-meso-2,6-diaminoheptanedioate gamma-ligase (ADP-forming) (EC 6.3.2.13), encoded by Franean1_5103 or MetaCyc_GHPI_5119_MONOMER.
- (2S,6S)-2,6-diaminopimelic acid dizwitterion <=> meso-2,6-diaminopimelic acid dizwitterion in the intracellular. LL-2,6-Diaminoheptanedioate 2-epimerase (EC 5.1.1.7), encoded by Franean1_1230 or MetaCyc_GHPI_1248_MONOMER.
- H(+) + meso-2,6-diaminopimelic acid dizwitterion <=> CO(2) + L-lysinium(1+) in the intracellular. meso-2,6-diaminoheptanedioate carboxy-lyase (L-lysine-forming) (EC 4.1.1.20), encoded by Franean1_0609 or Franean1_0663 or MetaCyc_GHPI_618_MONOMER or MetaCyc_GHPI_672_MONOMER.